L-proline degradation into L-glutamate in Leptidea sinapis

Class: Amino-acid degradation. Proteins placed by automatic annotation (unreviewed entries).

Sub-pathway: L-glutamate from L-proline
Step 2 of 2: L-glutamate gamma-semialdehyde dehydrogenase (EC 1.2.1.88). Genes: LSINAPIS_LOCUS9320 (A0A5E4QM44)
  L-glutamate 5-semialdehyde + NAD(+) + H2O = L-glutamate + NADH + 2 H(+) [RHEA:30235]
